One subsystem of EMBL GEMs Octadecabacter arcticus 238, a genome-scale metabolic model of Octadecabacter arcticus 238: 3 reactions and 1 gene.
The model file names no subsystems; reactions are grouped by the subsystem or pathway that their identifiers have in BiGG, VMH, KEGG or MetaCyc, so a group may be only a fragment of its pathway.

reaction | equation | compartment | EC | gene rule | PMID
Raffinose galactohydrolase | H2O + Raffinose => D-Galactose + Sucrose | cytosol | 3.2.1.22 | WP_015496564.1 | -
Beta-glucuronidase (tryptophanyl) | H2O + Tryptophanyl-beta-D-glucuronide => D-Glucuronate + H+ + L-Tryptophan | cytosol | - | - | -
Glucuronosyltransferase (tryptophanyl) | L-Tryptophan + UDP-D-glucuronate <=> UDP + Tryptophanyl-beta-D-glucuronide | cytosol | - | - | -

Subsystem: Galactose metabolism